Acetyl-CoA biosynthesis in Billgrantia endophytica

Class: Metabolic intermediate biosynthesis. Proteins placed by automatic annotation (unreviewed entries).

Sub-pathway: acetyl-CoA from acetate
Step 1 of 2: acetate kinase (EC 2.7.2.1). Genes: ackA (C1H69_10805, A0A2N7U462), ackA (C1H69_01235, A0A2N7UBJ6)
  acetate + ATP = acetyl phosphate + ADP [RHEA:11352]
Step 2 of 2: phosphate acetyltransferase (EC 2.3.1.8). Genes: C1H69_01230 (A0A2N7UBJ7)
  acetyl-CoA + phosphate = acetyl phosphate + CoA [RHEA:19521]
